16S rRNA modification in Tropheryma whipplei Twist

Genome GCF_000007485.1 (Actinomycetota); 6 of 16 orthologous groups present.

- RsmA, 16S rRNA A1518 and A1519 N6-dimethyltransferase RsmA/KsgA/DIM1 (COG0030; EC 2.1.1.182): TWT_RS01225 (WP_011102426.1, 448 aa)
  adenosine(1518)/adenosine(1519) in 16S rRNA + 4 S-adenosyl-L-methionine = N(6)-dimethyladenosine(1518)/N(6)-dimethyladenosine(1519) in 16S rRNA + 4 S-adenosyl-L-homocysteine + 4 H(+)
- RsmD, 16S rRNA G966 N2-methylase RsmD (COG0742; EC 2.1.1.171): TWT_RS03630 (WP_011096595.1, 187 aa)
  guanosine(966) in 16S rRNA + S-adenosyl-L-methionine = N(2)-methylguanosine(966) in 16S rRNA + S-adenosyl-L-homocysteine + H(+)
- RsmE, 16S rRNA U1498 N3-methylase RsmE (COG1385; EC 2.1.1.193): TWT_RS01670 (WP_011096438.1, 235 aa)
  uridine(1498) in 16S rRNA + S-adenosyl-L-methionine = N(3)-methyluridine(1498) in 16S rRNA + S-adenosyl-L-homocysteine + H(+)
- RmsH, 16S rRNA C1402 N4-methylase RsmH (COG0275; EC 2.1.1.199): TWT_RS01370 (WP_011096496.1, 317 aa)
  cytidine(1402) in 16S rRNA + S-adenosyl-L-methionine = N(4)-methylcytidine(1402) in 16S rRNA + S-adenosyl-L-homocysteine + H(+)
- RimM, 16S rRNA maturation factor RimM (COG0806): TWT_RS02625 (WP_011102586.1, 182 aa)
- YbeY, 16S rRNA maturation RNase YbeY (COG0319): TWT_RS01680 (WP_011096436.1, 171 aa)
Not found in this genome: RsmB (COG0144), RsmC (COG2813), RsmG (COG0357), RsmI (COG0313), RsuA (COG1187), IMP4 (COG2136), Nop10 (COG2260), Tsr3 (COG2042), GAR1 (COG3277), RlmE (COG0293)
